A KEGG organism pathway
Organism: Erysipelothrix rhusiopathiae Fujisawa (Prokaryotes > Bacteria > other Bacillota > Erysipelothrix)
Genes are placed on KEGG's reference pathway by orthology. The organism may not use every step.

Reactions:
Riboflavin => FMN. ATP + Riboflavin <=> ADP + FMN (R00549, EC 2.7.1.26). Catalysed by riboflavin kinase / FMN adenylyltransferase: ribF (ERH_0893).
FMN => FAD. ATP + FMN <=> Diphosphate + FAD (R00161, EC 2.7.7.2). Catalysed by riboflavin kinase / FMN adenylyltransferase: ribF.
FMN => Reduced FMN. Reduced FMN + NADP+ <=> FMN + NADPH + H+ (R05706, EC 1.5.1.38). Catalysed by FMN reductase: ERH_1516; FMN reductase (NADPH): ERH_0152.
Dimethylallyl diphosphate => Dimethylallyl phosphate. Dimethylallyl diphosphate + H2O <=> Dimethylallyl phosphate + Orthophosphate (R12896, EC 3.6.1.-). Catalysed by ADP-ribose diphosphatase: nudF (ERH_1695).

The pathway described above: Riboflavin metabolism - Erysipelothrix rhusiopathiae Fujisawa
KEGG pathway erh00740
Class: Metabolism > Metabolism of cofactors and vitamins
